Minicystis-rosea (paromita98/RECONSTRUCTION-OF-GENOME-SCALE-METABOLIC-MODEL): thiazole component of thiamine diphosphate biosynthesis I
Organism: Minicystis rosea
6 reactions and 5 genes.

1. 1-Deoxy-D-xylulose-5-phosphate pyruvate-lyase (carboxylating), EC 2.2.1.7, 4.1.3.37
   Pyruvate + H+ + Glyceraldehyde3-phosphate → CO2 + 1-deoxy-D-xylulose5-phosphate  (cytosol)

2. thiazole synthase, EC 2.8.1.10
   1-deoxy-D-xylulose5-phosphate + Iminoglycine + C-terminal Gly-NH-CH(2)-C(O)SH residue → 2 H2O + C-terminal Gly-Gly residue + (2R,5Z)-4-methyl-5-[2-(phosphonatooxy)ethylidene]-2,5-dihydro-1,3-thiazole-2-carboxylate  (cytosol)
   Genes: NZ_CP016211_1_2806319_2807083

3. ATP:[ThiS] adenylyltransferase, EC 2.7.7.73
   ATP + C-terminal Gly-Gly residue → PPi + Adenylated-ThiS-Proteins  (cytosol)

4. RXN-9788, EC 2.8.1.7
   2 Reducedferredoxin + a ThiI persulfide + Adenylated-ThiS-Proteins → AMP + 2 Oxidizedferredoxin + a [ThiI sulfur-carrier protein]-L-cysteine + C-terminal Gly-NH-CH(2)-C(O)SH residue  (cytosol)
   Genes: NZ_CP016211_1_12261309_12262523 or NZ_CP016211_1_5013524_5012442 or NZ_CP016211_1_8951074_8949878

5. RXN-9787, EC 2.8.1.7
   L-Cysteine + a [ThiI sulfur-carrier protein]-L-cysteine → L-Alanine + a ThiI persulfide  (cytosol)
   Genes: NZ_CP016211_1_12261309_12262523 or NZ_CP016211_1_5013524_5012442 or NZ_CP016211_1_8951074_8949878

6. 2-iminoacetate synthase, EC 4.1.99.19
   NADPH + S-Adenosyl-L-methionine + L-Tyrosine → H+ + NADP + L-Methionine + p-Cresol + 5'-Deoxyadenosine + Iminoglycine  (cytosol)
   Genes: NZ_CP016211_1_5567397_5566375

Genes: NZ_CP016211_1_12261309_12262523, NZ_CP016211_1_5013524_5012442, NZ_CP016211_1_8951074_8949878, NZ_CP016211_1_2806319_2807083, NZ_CP016211_1_5567397_5566375